L-serine biosynthesis in Corynebacterium yudongzhengii

Class: Amino-acid biosynthesis. Proteins placed by automatic annotation (unreviewed entries).

Sub-pathway: L-serine from 3-phospho-D-glycerate
Step 1 of 3: phosphoglycerate dehydrogenase (EC 1.1.1.95); 2-oxoglutarate reductase (EC 1.1.1.399). Genes: DF222_01030 (A0A2U1T9K5)
  (2R)-3-phosphoglycerate + NAD(+) = 3-phosphooxypyruvate + NADH + H(+) [RHEA:12641]
  (R)-2-hydroxyglutarate + NAD(+) = 2-oxoglutarate + NADH + H(+) [RHEA:49612]
Step 2 of 3: phosphoserine transaminase (EC 2.6.1.52). Genes: serC (DF222_04100, A0A2U1T7Q2)
  O-phospho-L-serine + 2-oxoglutarate = 3-phosphooxypyruvate + L-glutamate [RHEA:14329]
  4-(phosphooxy)-L-threonine + 2-oxoglutarate = (R)-3-hydroxy-2-oxo-4-phosphooxybutanoate + L-glutamate [RHEA:16573]
Step 3 of 3: phosphoserine phosphatase (EC 3.1.3.3). Genes: serB (DF222_01755, A0A2U1T8S2)
  O-phospho-L-serine + H2O = L-serine + phosphate [RHEA:21208]
  O-phospho-D-serine + H2O = D-serine + phosphate [RHEA:24873]
